Carbohydrate-active enzymes of one genome, by CAZy family (locus or protein name [GenBank protein]).
Glycoside Hydrolases (GH) in 12 proteins; GlycosylTransferases (GT) in 24 proteins; Carbohydrate Esterases (CE) in 2 proteins; Carbohydrate-Binding Modules (CBM) in 3 proteins

GH3
  HTY51_03515 (NagZ) [QKO21013.1]
GH23
  HTY51_09795 [QKO22158.1]
  HTY51_13295 [QKO22785.1]
  HTY51_00775 [QKO20520.1]
  HTY51_10310 [QKO22250.1]
  HTY51_10515 [QKO22290.1]
GH23+CBM50+CBM50
  HTY51_06085 [QKO21480.1]
GH33
  HTY51_13740 [QKO22864.1]
GH73
  HTY51_18235 (FlgJ) [QKO23691.1]
GH102
  HTY51_17105 [QKO23489.1]
GH103
  HTY51_10205 (MltB) [QKO23876.1]
GHnc
  HTY51_07505 (MltG) [QKO21748.1]
GT2
  HTY51_14330 [QKO22970.1]
  HTY51_08340 [QKO21898.1]
  HTY51_08305 [QKO21892.1]
  HTY51_06420 [QKO21544.1]
GT4
  HTY51_05870 [QKO21440.1]
  HTY51_05905 [QKO21447.1]
  HTY51_14335 [QKO23938.1]
  HTY51_08350 [QKO21900.1]
  HTY51_12715 [QKO22677.1]
GT9
  HTY51_13720 [QKO22860.1]
  HTY51_02400 (WaaC) [QKO20811.1]
  HTY51_15845 (WaaF) [QKO23952.1]
GT19
  HTY51_05770 (LpxB) [QKO23824.1]
GT28
  HTY51_14035 (MurG) [QKO22915.1]
GT30
  HTY51_02405 [QKO20812.1]
GT41
  HTY51_18390 [QKO23721.1]
  HTY51_13810 [QKO22876.1]
GT51
  HTY51_13965 (MtgA) [QKO22903.1]
  HTY51_13645 [QKO22847.1]
GT104
  HTY51_09320 (EarP) [QKO22077.1]
GT119
  HTY51_14040 (FtsW) [QKO22916.1]
  HTY51_13935 (RodA) [QKO22898.1]
GT121
  HTY51_07495 [QKO21746.1]
GTnc
  HTY51_08345 [QKO21899.1]
CE4
  HTY51_03765 (PuuE) [QKO21059.1]
CE11
  HTY51_13990 [QKO22908.1]
CBM50
  HTY51_17155 [QKO23497.1]
  HTY51_09260 [QKO22067.1]

Together, these records describe Rhodoferax sp. BAB1.